A KEGG organism pathway
Organism: Thermus oshimai (Prokaryotes > Bacteria > Deinococcota > Thermus)
The steps and any description are KEGG's general ones. This genome's genes are matched to them by orthology.

## Reactions
- Phosphatidate => CDP-diacylglycerol. CTP + Phosphatidate <=> Diphosphate + CDP-diacylglycerol (R01799, EC 2.7.7.41). Catalysed by phosphatidate cytidylyltransferase: Theos_1332.
- sn-Glycero-3-phosphocholine => sn-Glycerol 3-phosphate + Choline. sn-Glycero-3-phosphocholine + H2O <=> Choline + sn-Glycerol 3-phosphate (R01030, EC 3.1.4.46). Catalysed by glycerophosphoryl diester phosphodiesterase: Theos_2199.
- sn-Glycerol 3-phosphate <=> Glycerone phosphate. sn-Glycerol 3-phosphate + NAD+ <=> Glycerone phosphate + NADH + H+ (R00842, EC 1.1.1.94). Catalysed by glycerol-3-phosphate dehydrogenase (NAD(P)+): Theos_0009.
- 1-Acyl-sn-glycerol 3-phosphate => Phosphatidate. Phosphatidate + CoA <=> 1-Acyl-sn-glycerol 3-phosphate + Acyl-CoA (R02241, EC 2.3.1.51). Catalysed by 1-acyl-sn-glycerol-3-phosphate acyltransferase: Theos_0497, Theos_1150.
- sn-Glycerol 3-phosphate <=> Glycerone phosphate. sn-Glycerol 3-phosphate + NADP+ <=> Glycerone phosphate + NADPH + H+ (R00844, EC 1.1.1.94). Catalysed by glycerol-3-phosphate dehydrogenase (NAD(P)+): Theos_0009.
- sn-Glycerol 3-phosphate <=> Glycerone phosphate. sn-Glycerol 3-phosphate + FAD <=> Glycerone phosphate + FADH2 (R00848, EC 1.1.5.3). Catalysed by glycerol-3-phosphate dehydrogenase: Theos_0838.
- sn-Glycerol 3-phosphate => 1-Acyl-sn-glycerol 3-phosphate. Acyl phosphate + sn-Glycerol 3-phosphate <=> 1-Acyl-sn-glycerol 3-phosphate + Orthophosphate (R12241, EC 2.3.1.275). Catalysed by acyl phosphate:glycerol-3-phosphate acyltransferase: Theos_0584, Theos_0928, Theos_1222.
- sn-Glycero-3-phosphoethanolamine => Ethanolamine + sn-Glycerol 3-phosphate. sn-Glycero-3-phosphoethanolamine + H2O <=> Ethanolamine + sn-Glycerol 3-phosphate (R01470, EC 3.1.4.46). Catalysed by glycerophosphoryl diester phosphodiesterase: Theos_2199.

This pathway is Glycerophospholipid metabolism - Thermus oshimai.
KEGG pathway tos00564
Class: Metabolism > Lipid metabolism
